# Cell cycle organisation > cell cycle control > regulation

Organism: Magnolia biondii
Source: MapMan bin assignment (PLAZA 5.0)

Cell cycle organisation > cell cycle control > regulation > MuvB/DREAM regulatory complexes (12):
MBI04_g19179_MAGBIO, MBI05_g15347_MAGBIO, MBI14_g47392_MAGBIO, MBI17_g18934_MAGBIO, MBI13_g04191_MAGBIO, MBI01_g17600_MAGBIO, MBI05_g06553_MAGBIO, MBI14_g36920_MAGBIO, MBI19_g04331_MAGBIO, MBI08_g12714_MAGBIO, MBI01_g30744_MAGBIO, MBI18_g36549_MAGBIO

Cell cycle organisation > cell cycle control > regulation > key regulator (RBR) (2):
- MBI11_g02479_MAGBIO
- MBI11_g07996_MAGBIO

Cell cycle organisation > cell cycle control > regulation > transcription factor (DEL) (1):
- MBI19_g05225_MAGBIO

Cell cycle organisation > cell cycle control > regulation > regulatory kinase (WEE1) (1):
- MBI16_g23764_MAGBIO

Cell cycle organisation > cell cycle control > regulation > regulatory factor (FBL17) (1):
- MBI11_g02060_MAGBIO

Cell cycle organisation > cell cycle control > regulation > regulatory helicase (RTEL) (1):
MBI04_g10462_MAGBIO

Identifier: 13.1.2
Parent bin: Cell cycle organisation > cell cycle control
Child terms with annotated genes: Cell cycle organisation > cell cycle control > regulation > MuvB/DREAM regulatory complexes (12); Cell cycle organisation > cell cycle control > regulation > key regulator (RBR) (2); Cell cycle organisation > cell cycle control > regulation > transcription factor (DEL) (1); Cell cycle organisation > cell cycle control > regulation > regulatory kinase (WEE1) (1); Cell cycle organisation > cell cycle control > regulation > regulatory factor (FBL17) (1); Cell cycle organisation > cell cycle control > regulation > regulatory helicase (RTEL) (1)
